# Solute transport > carrier-mediated transport > APC superfamily > AAAP family > gamma-aminobutyric acid transporter (GAT)

Organism: Lotus japonicus
Source: MapMan bin assignment (PLAZA 5.0)

Genes assigned to this bin (5):
- Lj3g0006792
- Lj4g0010173
- Lj4g0015638
- Lj5g0000945
- Lj5g0013503

Identifier: 24.2.3.4.6
Parent bin: Solute transport > carrier-mediated transport > APC superfamily > AAAP family
